L-methionine biosynthesis via de novo pathway in Sphingomonas zeae

Class: Amino-acid biosynthesis. Proteins placed by automatic annotation (unreviewed entries).

Sub-pathway: L-homocysteine from O-succinyl-L-homoserine
Step 1 of 1. Genes: metZ (HP438_14940, A0A7Y6B6D4)
  O-succinyl-L-homoserine + hydrogen sulfide = L-homocysteine + succinate [RHEA:27826]

Sub-pathway: L-homoserine from L-aspartate
Step 1 of 3: aspartate kinase (EC 2.7.2.4). Genes: HP438_06270 (A0A7Y6EET5)
  L-aspartate + ATP = 4-phospho-L-aspartate + ADP [RHEA:23776]
Step 2 of 3: aspartate-semialdehyde dehydrogenase (EC 1.2.1.11). Genes: asd (HP438_07180, A0A7Y6B3H6)
  L-aspartate 4-semialdehyde + phosphate + NADP(+) = 4-phospho-L-aspartate + NADPH + H(+) [RHEA:24284]

Sub-pathway: O-acetyl-L-homoserine from L-homoserine
Step 1 of 1: homoserine O-acetyltransferase (EC 2.3.1.31). Genes: metXA (HP438_09735, A0A7Y6EH85)
  L-homoserine + acetyl-CoA = O-acetyl-L-homoserine + CoA [RHEA:13701]

Not placed at a step:
Other members. Genes: HP438_08840 (A0A7Y6EGQ0)
